L-proline degradation into L-glutamate in Thermoflexibacter ruber

Class: Amino-acid degradation. Proteins placed by automatic annotation (unreviewed entries).

Sub-pathway: L-glutamate from L-proline
Step 2 of 2: L-glutamate gamma-semialdehyde dehydrogenase (EC 1.2.1.88). Genes: SAMN04488541_102636 (A0A1I2HWG0)
  L-glutamate 5-semialdehyde + NAD(+) + H2O = L-glutamate + NADH + 2 H(+) [RHEA:30235]
